Pathway: Propanoate metabolism - Bordetella parapertussis 12822
KEGG pathway bpa00640
Organism: Bordetella parapertussis 12822 (Prokaryotes > Bacteria > Betaproteobacteria > Bordetella)
Derived from the reference map by orthology, which does not show that the pathway is active here.
Class: Metabolism > Carbohydrate metabolism

## Methylcitrate cycle (module M00982, complete in this genome)
Step 1: Oxaloacetate + Propanoyl-CoA <=> 2-Methylcitrate. 2-Methylcitrate + CoA <=> Propanoyl-CoA + Oxaloacetate + H2O (R00931, EC 2.3.3.5). Catalysed by 2-methylcitrate synthase: prpC (BPP3234).
Step 2: 2-Methylcitrate => 2-Methyl-trans-aconitate. 2-Methylcitrate <=> 2-Methyl-trans-aconitate + H2O (R11263, EC 4.2.1.117). Catalysed by 2-methylcitrate dehydratase (2-methyl-trans-aconitate forming): acnA (BPP3235).
Step 3: 2-Methyl-trans-aconitate <=> (Z)-But-2-ene-1,2,3-tricarboxylate (R11264, EC 5.3.3.-). Catalysed by 2-methylaconitate isomerase: BPP3236.
- Alternative to steps 2-3: 2-Methylcitrate => (Z)-But-2-ene-1,2,3-tricarboxylate. 2-Methylcitrate <=> (Z)-But-2-ene-1,2,3-tricarboxylate + H2O (R04424, EC 4.2.1.79). Catalysed by 2-methylcitrate dehydratase: prpD (BPP3237).
Step 4: (Z)-But-2-ene-1,2,3-tricarboxylate <=> (2S,3R)-3-Hydroxybutane-1,2,3-tricarboxylate. (2S,3R)-3-Hydroxybutane-1,2,3-tricarboxylate <=> (Z)-But-2-ene-1,2,3-tricarboxylate + H2O (R04425, EC 4.2.1.99). Catalysed by aconitate hydratase 2 / 2-methylisocitrate dehydratase: acnB (BPP2400).
Step 5: (2S,3R)-3-Hydroxybutane-1,2,3-tricarboxylate <=> Succinate. (2S,3R)-3-Hydroxybutane-1,2,3-tricarboxylate <=> Pyruvate + Succinate (R00409, EC 4.1.3.30). Catalysed by methylisocitrate lyase: prpB (BPP3233).
Step 6: Succinate => Fumarate. Quinone + Succinate <=> Hydroquinone + Fumarate (R02164, EC 1.3.5.1). Catalysed by succinate dehydrogenase flavoprotein subunit: sdhA (BPP3228); succinate dehydrogenase iron-sulfur subunit: sdhB (BPP3227); succinate dehydrogenase cytochrome b subunit: sdhC (BPP3230); succinate dehydrogenase membrane anchor subunit: sdhD (BPP3229).
Step 7: Fumarate => (S)-Malate. (S)-Malate <=> Fumarate + H2O (R01082, EC 4.2.1.2). Catalysed by fumarate hydratase, class I: BPP3646; fumarate hydratase subunit alpha: BPP0353; fumarate hydratase subunit beta: BPP0352; fumarate hydratase, class II: fumC (BPP3619).
Step 8: (S)-Malate => Oxaloacetate. (S)-Malate + NAD+ <=> Oxaloacetate + NADH + H+ (R00342, EC 1.1.1.37). Catalysed by malate dehydrogenase: mdH (BPP3232).

## Further reactions
- Propenoyl-CoA <=> 3-Hydroxypropionyl-CoA. 3-Hydroxypropionyl-CoA <=> Propenoyl-CoA + H2O (R03045, EC 4.2.1.17). Catalysed by enoyl-CoA hydratase: BPP4144; 3-hydroxyacyl-CoA dehydrogenase / enoyl-CoA hydratase / 3-hydroxybutyryl-CoA epimerase: BPP2343.
- 3-Oxopropanoate => Acetyl-CoA. 3-Oxopropanoate + CoA + NAD+ <=> Acetyl-CoA + CO2 + NADH + H+ (R00705, EC 1.2.1.18, 1.2.1.27). Catalysed by malonate-semialdehyde dehydrogenase (acetylating) / methylmalonate-semialdehyde dehydrogenase: BPP2970, BPP3281, mmsA (BPP0783).
- 3-Oxopropanoate => Acetyl-CoA. 3-Oxopropanoate + CoA + NADP+ <=> Acetyl-CoA + CO2 + NADPH + H+ (R00706, EC 1.2.1.18). Catalysed by malonate-semialdehyde dehydrogenase (acetylating) / methylmalonate-semialdehyde dehydrogenase: BPP2970, BPP3281, mmsA.
- Propanoyl-CoA <=> Propionyladenylate. Propionyladenylate + CoA <=> AMP + Propanoyl-CoA (R00926, EC 6.2.1.1, 6.2.1.17). Catalysed by acetyl-CoA synthetase: BPP0609, BPP3243, BPP3274, BPP0944; propionyl-CoA synthetase: prpE (BPP3277).
- Propionyladenylate <=> Propanoate. ATP + Propanoate <=> Diphosphate + Propionyladenylate (R01354, EC 6.2.1.1, 6.2.1.17). Catalysed by acetyl-CoA synthetase: BPP0609, BPP3243, BPP3274, BPP0944; propionyl-CoA synthetase: prpE.
- Propanoate <=> Propanoyl-CoA. ATP + Propanoate + CoA <=> ADP + Orthophosphate + Propanoyl-CoA (R00920, EC 6.2.1.13). Catalysed by acetate---CoA ligase (ADP-forming) subunit beta: BPP2178, BPP0661; acetate---CoA ligase (ADP-forming): BPP2307, BPP4220.
- Propanoyl phosphate <=> Propanoyl-CoA. Propanoyl-CoA + Orthophosphate <=> Propanoyl phosphate + CoA (R00921, EC 2.3.1.8). Catalysed by phosphate acetyltransferase: BPP1169.
- Enzyme N6-(dihydrolipoyl)lysine => Enzyme N6-(lipoyl)lysine. Enzyme N6-(dihydrolipoyl)lysine + NAD+ <=> Enzyme N6-(lipoyl)lysine + NADH + H+ (R07618, EC 1.8.1.4). Catalysed by dihydrolipoyl dehydrogenase: BPP3047, lpdA (BPP1464), odhL (BPP3215).
- Propanoate <=> Propanoyl phosphate. ATP + Propanoate <=> ADP + Propanoyl phosphate (R01353, EC 2.7.2.1). Catalysed by acetate kinase: ackA (BPP1168).
- Propenoyl-CoA => Propanoyl-CoA. Propanoyl-CoA + NADP+ <=> Propenoyl-CoA + NADPH + H+ (R00919, EC 1.3.1.-). Catalysed by acrylyl-CoA reductase (NADPH): BPP0460.
- 3-Oxopropanoate <=> beta-Alanine. L-Alanine + 3-Oxopropanoate <=> Pyruvate + beta-Alanine (R00907, EC 2.6.1.18). Catalysed by beta-alanine--pyruvate transaminase: BPP0784.
- beta-Alanine <=> 3-Oxopropanoate. beta-Alanine + 2-Oxoglutarate <=> 3-Oxopropanoate + L-Glutamate (R00908, EC 2.6.1.19). Catalysed by 4-aminobutyrate aminotransferase: goaG (BPP2357); 4-aminobutyrate aminotransferase / (S)-3-amino-2-methylpropionate transaminase / 5-aminovalerate transaminase: BPP2431.
- Acetyl-CoA => Malonyl-CoA. ATP + Acetyl-CoA + HCO3- <=> ADP + Orthophosphate + Malonyl-CoA (R00742, EC 6.4.1.2). Catalysed by acetyl-CoA carboxylase, biotin carboxylase subunit: fabG (BPP3916), accC (BPP2175), BPP2793; acetyl-CoA carboxylase carboxyl transferase subunit alpha: accA (BPP2285); acetyl-CoA carboxylase carboxyl transferase subunit beta: accD (BPP3321); acetyl-CoA carboxylase biotin carboxyl carrier protein: BPP2169, fabE (BPP3917), BPP2177, madF (BPP2794).
- Malonyl-CoA => Acetyl-CoA. Malonyl-CoA <=> Acetyl-CoA + CO2 (R00233, EC 4.1.1.9). Catalysed by malonyl-CoA decarboxylase: BPP1747.
- (S)-Methylmalonate semialdehyde => Propanoyl-CoA. (S)-Methylmalonate semialdehyde + CoA + NAD+ <=> Propanoyl-CoA + CO2 + NADH + H+ (R00935, EC 1.2.1.27). Catalysed by malonate-semialdehyde dehydrogenase (acetylating) / methylmalonate-semialdehyde dehydrogenase: BPP2970, BPP3281, mmsA.
- Succinate <=> Succinyl-CoA. ATP + Succinate + CoA <=> ADP + Orthophosphate + Succinyl-CoA (R00405, EC 6.2.1.5). Catalysed by succinyl-CoA synthetase alpha subunit: sucD (BPP2639); succinyl-CoA synthetase beta subunit: sucC (BPP2638).
- 2-Hydroxybutanoic acid <=> 2-Oxobutanoate. 2-Hydroxybutanoic acid + NAD+ <=> 2-Oxobutanoate + NADH + H+ (R01000, EC 1.1.1.27). Catalysed by L-lactate dehydrogenase: ldh (BPP4051).

## Compounds on the reference map, across all species
Acetyl-CoA; Succinate; Thiamin diphosphate; Malonyl-CoA; Succinyl-CoA; beta-Alanine; Propanoyl-CoA; 2-Oxobutanoate; Glycerone phosphate; Propanoate; (S)-Lactate; 3-Oxopropanoate; (S)-Lactaldehyde; Propanal; Acrylic acid; Methylglyoxal; Propane-1,2-diol; (S)-Methylmalonyl-CoA; Propynoate; Lactoyl-CoA; Propenoyl-CoA; 3-Hydroxypropanoate; (R)-Methylmalonyl-CoA; Methylmalonate; 2-Methylcitrate; beta-Alanyl-CoA; Propanoyl phosphate; (Z)-But-2-ene-1,2,3-tricarboxylate; (2S,3R)-3-Hydroxybutane-1,2,3-tricarboxylate; Hydroxyacetone; 3-Hydroxypropionyl-CoA; Propane-1-ol; Propionyladenylate; 2-Hydroxybutanoic acid; 3-Oxopropionyl-CoA; (S)-Methylmalonate semialdehyde; Enzyme N6-(lipoyl)lysine; Enzyme N6-(dihydrolipoyl)lysine; 2-(alpha-Hydroxypropyl)thiamine diphosphate; Enzyme N6-(S-propyldihydrolipoyl)lysine; 2-Methyl-trans-aconitate

## Modules complete in this genome
- Methylcitrate cycle (M00982)

## Related pathways
- Glycolysis / Gluconeogenesis; Citrate cycle (TCA cycle); Glycine, serine and threonine metabolism; Cysteine and methionine metabolism; Valine, leucine and isoleucine degradation; beta-Alanine metabolism; Pyruvate metabolism; C5-Branched dibasic acid metabolism; Pantothenate and CoA biosynthesis
